A KEGG organism pathway
Organism: Qipengyuania citrea (Prokaryotes > Bacteria > Alphaproteobacteria > Qipengyuania)
Projected from a reference pathway through KEGG orthologs, so not all of it need apply to this organism.

[Reactions]
* L-Asparagine => L-Aspartate. L-Asparagine + H2O <=> L-Aspartate + Ammonia (R00485, EC 3.5.1.1). Catalysed by L-asparaginase: NCF85_02570; L-asparaginase / beta-aspartyl-peptidase: NCF85_11380.
* 3-Cyano-L-alanine => gamma-Glutamyl-beta-cyanoalanine. 3-Cyano-L-alanine + L-Glutamate <=> gamma-Glutamyl-beta-cyanoalanine + H2O (R03970, EC 2.3.2.2). Catalysed by gamma-glutamyltranspeptidase / glutathione hydrolase: ggt (NCF85_09670), ggt (NCF85_14915).
* 3-Aminopropiononitrile => gamma-Glutamyl-beta-aminopropiononitrile. 3-Aminopropiononitrile + L-Glutamate <=> gamma-Glutamyl-beta-aminopropiononitrile + H2O (R03971, EC 2.3.2.2). Catalysed by gamma-glutamyltranspeptidase / glutathione hydrolase: ggt.
* Dhurrin => (S)-4-Hydroxymandelonitrile. Dhurrin + H2O <=> (S)-4-Hydroxymandelonitrile + beta-D-Glucose (R10035, EC 3.2.1.21). Catalysed by beta-glucosidase: NCF85_01015, NCF85_01670, bglX (NCF85_10225), NCF85_10560.
* Glycine <=> L-Serine. 5,10-Methylenetetrahydrofolate + Glycine + H2O <=> Tetrahydrofolate + L-Serine (R00945, EC 2.1.2.1). Catalysed by glycine hydroxymethyltransferase: NCF85_05340.
* Prunasin => Mandelonitrile. Prunasin + H2O <=> Mandelonitrile + D-Glucose (R02558, EC 3.2.1.21). Catalysed by beta-glucosidase: NCF85_01015, NCF85_01670, bglX, NCF85_10560.
* Amygdalin => Prunasin. Prunasin + D-Glucose <=> Amygdalin + H2O (R02985, EC 3.2.1.21). Catalysed by beta-glucosidase: NCF85_01015, NCF85_01670, bglX, NCF85_10560.
* Lotaustralin => (2R)-2-Hydroxy-2-methylbutanenitrile. Lotaustralin + H2O <=> (2R)-2-Hydroxy-2-methylbutanenitrile + beta-D-Glucose (R10039, EC 3.2.1.21). Catalysed by beta-glucosidase: NCF85_01015, NCF85_01670, bglX, NCF85_10560.
* Linamarin => Acetone cyanohydrin. Linamarin + H2O <=> Acetone cyanohydrin + beta-D-Glucose (R10040, EC 3.2.1.21). Catalysed by beta-glucosidase: NCF85_01015, NCF85_01670, bglX, NCF85_10560.

The pathway described above: Cyanoamino acid metabolism - Qipengyuania citrea
KEGG pathway qci00460
Class: Metabolism > Metabolism of other amino acids
